One subsystem of iIN800 (YeastsModels), a genome-scale metabolic model of Saccharomyces cerevisiae S288C: 46 reactions and 6 genes.

- trans-2-dodecaenoyl-CoA => 3-hydroxylauroyl-CoA_C33H58N7O18P3S in the cytosol. Acyl-coenzyme A oxidase (EC 1.3.3.6), encoded by POX1 [YGL205W].
- 3-hydroxylauroyl-CoA_C33H58N7O18P3S + NAD(+)_C21H27N7O14P2 => 3-keto-dodecanoyl-CoA + NADH_C21H29N7O14P2 in the cytosol. D-3-hydroxyacyl-CoA dehydrogenase (EC 1.1.1.-), encoded by FOX2 [YKR009C].
- 3-keto-dodecanoyl-CoA + coenzyme A_C21H36N7O16P3S => acetyl-CoA_C23H38N7O17P3S + decanoyl-CoA_C31H54N7O17P3S in the cytosol. 3-ketoacyl-CoA thiolase, peroxisomal (EC 2.3.1.16), encoded by POT1 [YIL160C].
- decanoyl-CoA_C31H54N7O17P3S + oxygen_O => hydrogen peroxide_H2O2 + trans-delta2-decaenoyl-CoA in the cytosol. Acyl-coenzyme A oxidase (EC 1.3.3.6), encoded by POX1 [YGL205W].
- trans-2-decaenoyl-CoA => 3-hydroxydecanoyl-CoA_C31H54N7O18P3S in the cytosol. Acyl-coenzyme A oxidase (EC 1.3.3.6), encoded by POX1 [YGL205W].
- 3-hydroxydecanoyl-CoA_C31H54N7O18P3S + NAD(+)_C21H27N7O14P2 => 3-keto-decanoyl-CoA + NADH_C21H29N7O14P2 in the cytosol. D-3-hydroxyacyl-CoA dehydrogenase (EC 1.1.1.-), encoded by FOX2 [YKR009C].
- 3-keto-decanoyl-CoA + coenzyme A_C21H36N7O16P3S => acetyl-CoA_C23H38N7O17P3S + octanoyl-CoA_C29H50N7O17P3S in the cytosol. 3-ketoacyl-CoA thiolase, peroxisomal (EC 2.3.1.16), encoded by POT1 [YIL160C].
- octanoyl-CoA_C29H50N7O17P3S + oxygen_O => hydrogen peroxide_H2O2 + trans-delta2-octaenoyl-CoA in the cytosol. Acyl-coenzyme A oxidase (EC 1.3.3.6), encoded by POX1 [YGL205W].
- trans-delta2-octaenoyl-CoA => 3-hydroxyoctanoyl-CoA_C29H50N7O18P3S in the cytosol. Acyl-coenzyme A oxidase (EC 1.3.3.6), encoded by POX1 [YGL205W].
- 3-hydroxyoctanoyl-CoA_C29H50N7O18P3S + NAD(+)_C21H27N7O14P2 => 3-keto-octanoyl-CoA + NADH_C21H29N7O14P2 in the cytosol. D-3-hydroxyacyl-CoA dehydrogenase (EC 1.1.1.-), encoded by FOX2 [YKR009C].
- 3-keto-octanoyl-CoA + coenzyme A_C21H36N7O16P3S => acetyl-CoA_C23H38N7O17P3S + hexanoyl-CoA_C27H46N7O17P3S in the cytosol. 3-ketoacyl-CoA thiolase, peroxisomal (EC 2.3.1.16), encoded by POT1 [YIL160C].
- hexanoyl-CoA_C27H46N7O17P3S + oxygen_O => hydrogen peroxide_H2O2 + trans-delta2-hexaenoyl-CoA in the cytosol. Acyl-coenzyme A oxidase (EC 1.3.3.6), encoded by POX1 [YGL205W].
- trans-delta2-hexaenoyl-CoA => 3-hydroxyhexanoyl-CoA_C27H46N7O18P3S in the cytosol. Acyl-coenzyme A oxidase (EC 1.3.3.6), encoded by POX1 [YGL205W].
- 3-hydroxyhexanoyl-CoA_C27H46N7O18P3S + NAD(+)_C21H27N7O14P2 => 3-oxohexanoyl-CoA_C27H44N7O18P3S + NADH_C21H29N7O14P2 in the cytosol. D-3-hydroxyacyl-CoA dehydrogenase (EC 1.1.1.-), encoded by FOX2 [YKR009C].
- 3-oxohexanoyl-CoA_C27H44N7O18P3S + coenzyme A_C21H36N7O16P3S => acetyl-CoA_C23H38N7O17P3S + butyryl-CoA_C25H42N7O17P3S in the cytosol. 3-ketoacyl-CoA thiolase, peroxisomal (EC 2.3.1.16), encoded by POT1 [YIL160C].
- butyryl-CoA_C25H42N7O17P3S + oxygen_O => hydrogen peroxide_H2O2 + trans-delta2-butaenoyl-CoA in the cytosol. Acyl-coenzyme A oxidase (EC 1.3.3.6), encoded by POX1 [YGL205W].
- trans-delta2-butaenoyl-CoA => 3-hydroxybutanoyl-CoA_C25H42N7O18P3S in the cytosol. Acyl-coenzyme A oxidase (EC 1.3.3.6), encoded by POX1 [YGL205W].
- 3-hydroxybutanoyl-CoA_C25H42N7O18P3S + NAD(+)_C21H27N7O14P2 => 3-keto-butanoyl-CoA + NADH_C21H29N7O14P2 in the cytosol. D-3-hydroxyacyl-CoA dehydrogenase (EC 1.1.1.-), encoded by FOX2 [YKR009C].
- 3-keto-butanoyl-CoA + coenzyme A_C21H36N7O16P3S => 2 acetyl-CoA_C23H38N7O17P3S in the cytosol. 3-ketoacyl-CoA thiolase, peroxisomal (EC 2.3.1.16), encoded by POT1 [YIL160C].
- octadecanoyl-CoA_C39H70N7O17P3S + oxygen_O => hydrogen peroxide_H2O2 + trans-2-C18-CoA in the cytosol. Acyl-coenzyme A oxidase (EC 1.3.3.6), encoded by POX1 [YGL205W].
- trans-2-C18-CoA => 3-hydroxy-C18-CoA in the cytosol. Acyl-coenzyme A oxidase (EC 1.3.3.6), encoded by POX1 [YGL205W].
- 3-hydroxy-C18-CoA + NAD(+)_C21H27N7O14P2 => 3-keto-C18-CoA + NADH_C21H29N7O14P2 in the cytosol. D-3-hydroxyacyl-CoA dehydrogenase (EC 1.1.1.-), encoded by FOX2 [YKR009C].
- 3-keto-C18-CoA + coenzyme A_C21H36N7O16P3S => acetyl-CoA_C23H38N7O17P3S + palmitoyl-CoA_C37H66N7O17P3S in the cytosol. 3-ketoacyl-CoA thiolase, peroxisomal (EC 2.3.1.16), encoded by POT1 [YIL160C].
- palmitoyl-CoA_C37H66N7O17P3S + oxygen_O => hydrogen peroxide_H2O2 + trans-2-C16-CoA in the cytosol. Acyl-coenzyme A oxidase (EC 1.3.3.6), encoded by POX1 [YGL205W].
- trans-2-C16-CoA => 3-hydroxy-C16-CoA in the cytosol. Acyl-coenzyme A oxidase (EC 1.3.3.6), encoded by POX1 [YGL205W].
- 3-hydroxy-C16-CoA + NAD(+)_C21H27N7O14P2 => 3-keto-C16-CoA + NADH_C21H29N7O14P2 in the cytosol. D-3-hydroxyacyl-CoA dehydrogenase (EC 1.1.1.-), encoded by FOX2 [YKR009C].
- 3-keto-C16-CoA + coenzyme A_C21H36N7O16P3S => acetyl-CoA_C23H38N7O17P3S + myristoyl-CoA_C35H62N7O17P3S in the cytosol. 3-ketoacyl-CoA thiolase, peroxisomal (EC 2.3.1.16), encoded by POT1 [YIL160C].
- oxygen_O + myristoyl-CoA_C35H62N7O17P3S => hydrogen peroxide_H2O2 + trans-2-C14-CoA in the cytosol. Acyl-coenzyme A oxidase (EC 1.3.3.6), encoded by POX1 [YGL205W].
- trans-2-C14-CoA => 3-hydroxy-C14-CoA in the cytosol. Acyl-coenzyme A oxidase (EC 1.3.3.6), encoded by POX1 [YGL205W].
- 3-hydroxy-C14-CoA + NAD(+)_C21H27N7O14P2 => 3-keto-C14-CoA + NADH_C21H29N7O14P2 in the cytosol. D-3-hydroxyacyl-CoA dehydrogenase (EC 1.1.1.-), encoded by FOX2 [YKR009C].
- 3-keto-C14-CoA + coenzyme A_C21H36N7O16P3S => acetyl-CoA_C23H38N7O17P3S + lauroyl-CoA_C33H58N7O17P3S in the cytosol. 3-ketoacyl-CoA thiolase, peroxisomal (EC 2.3.1.16), encoded by POT1 [YIL160C].
- lauroyl-CoA_C33H58N7O17P3S + oxygen_O => hydrogen peroxide_H2O2 + trans-delta2-dodecaenoyl-CoA in the cytosol. Acyl-coenzyme A oxidase (EC 1.3.3.6), encoded by POX1 [YGL205W].
- octadecanoyl-9-ene-CoA + oxygen_O => hydrogen peroxide_H2O2 + trans-2-C181-CoA in the cytosol. Acyl-coenzyme A oxidase (EC 1.3.3.6), encoded by POX1 [YGL205W].
- trans-2-C181-CoA => trans-3-C18-CoA in the cytosol. Peroxisomal 2,4-dienoyl-CoA reductase SPS19 (EC 1.3.1.34), encoded by SPS19 [YNL202W].
- trans-3-C18-CoA => trans-2-C18-CoA in the cytosol. 3,2-trans-enoyl-CoA isomerase (EC 5.3.3.8), encoded by ECI1 [YLR284C].
- oxygen_O + tetradecanoyl-9-ene-CoA => hydrogen peroxide_H2O2 + trans-2-C141-CoA in the cytosol. Acyl-coenzyme A oxidase (EC 1.3.3.6), encoded by POX1 [YGL205W].
- trans-2-C141-CoA => trans-3-C14-CoA in the cytosol. Peroxisomal 2,4-dienoyl-CoA reductase SPS19 (EC 1.3.1.34), encoded by SPS19 [YNL202W].
- trans-3-C14-CoA => trans-2-C14-CoA in the cytosol. 3,2-trans-enoyl-CoA isomerase (EC 5.3.3.8), encoded by ECI1 [YLR284C].
- free fatty acids diene even-CoA + oxygen_O => hydrogen peroxide_H2O2 + trans-3-5-diene-CoA in the cytosol. Acyl-coenzyme A oxidase (EC 1.3.3.6), encoded by POX1 [YGL205W].
- hexadecanoyl-9-ene-CoA + oxygen_O => hydrogen peroxide_H2O2 + trans-2-C161-CoA in the cytosol. Acyl-coenzyme A oxidase (EC 1.3.3.6), encoded by POX1 [YGL205W].
- trans-2-C161-CoA => trans-3-C16-CoA in the cytosol. Peroxisomal 2,4-dienoyl-CoA reductase SPS19 (EC 1.3.1.34), encoded by SPS19 [YNL202W].
- trans-3-C16-CoA => trans-2-C16-CoA in the cytosol. 3,2-trans-enoyl-CoA isomerase (EC 5.3.3.8), encoded by ECI1 [YLR284C].
- trans-2-4-diene-CoA => trans-3-C16-CoA in the cytosol. Peroxisomal 2,4-dienoyl-CoA reductase SPS19 (EC 1.3.1.34), encoded by SPS19 [YNL202W].
- trans-2-4-diene-CoA => trans-3-C18-CoA in the cytosol. Peroxisomal 2,4-dienoyl-CoA reductase SPS19 (EC 1.3.1.34), encoded by SPS19 [YNL202W].
- trans-2-4-diene-CoA => trans-3-C14-CoA in the cytosol. Peroxisomal 2,4-dienoyl-CoA reductase SPS19 (EC 1.3.1.34), encoded by SPS19 [YNL202W].
- acyl CoAs => acyl acids + coenzyme A_C21H36N7O16P3S in the cytosol. Peroxisomal acyl-coenzyme A thioester hydrolase 1 (EC 3.1.2.2), encoded by TES1 [YJR019C].

Genes: ECI1, POX1, FOX2, POT1, SPS19, TES1

Subsystem: Fatty acid degradation